Pathway: Lipoic acid metabolism - Galdieria sulphuraria
KEGG pathway gsl00785
Organism: Galdieria sulphuraria (Eukaryotes > Plants > Red algae > Bangiophyceae)
Genes are placed on KEGG's reference pathway by orthology. The organism may not use every step.
Class: Metabolism > Metabolism of cofactors and vitamins

[Pyruvate oxidation, pyruvate => acetyl-CoA (module M00307, complete in this genome)]
Step 1: Pyruvate + Thiamin diphosphate => 2-(alpha-Hydroxyethyl)thiamine diphosphate. Pyruvate + Thiamin diphosphate <=> 2-(alpha-Hydroxyethyl)thiamine diphosphate + CO2 (R00014, EC 1.2.4.1). Catalysed by pyruvate dehydrogenase E1 component subunit alpha: Gasu_40510, Gasu_46140, odpA (JL72_p112); pyruvate dehydrogenase E1 component subunit beta: Gasu_14450.
Step 2: 2-(alpha-Hydroxyethyl)thiamine diphosphate + Enzyme N6-(lipoyl)lysine <=> [Dihydrolipoyllysine-residue acetyltransferase] S-acetyldihydrolipoyllysine + Thiamin diphosphate (R03270, EC 1.2.4.1). Catalysed by pyruvate dehydrogenase E1 component subunit alpha: Gasu_40510, Gasu_46140, odpA; pyruvate dehydrogenase E1 component subunit beta: Gasu_14450.
Step 3: [Dihydrolipoyllysine-residue acetyltransferase] S-acetyldihydrolipoyllysine => Acetyl-CoA + Enzyme N6-(dihydrolipoyl)lysine. Acetyl-CoA + Enzyme N6-(dihydrolipoyl)lysine <=> CoA + [Dihydrolipoyllysine-residue acetyltransferase] S-acetyldihydrolipoyllysine (R02569, EC 2.3.1.12). Catalysed by pyruvate dehydrogenase E2 component (dihydrolipoyllysine-residue acetyltransferase): Gasu_17610, Gasu_33530, Gasu_57350.
  Alternative to steps 1-3: Pyruvate => Acetyl-CoA. Pyruvate + CoA + NAD+ <=> Acetyl-CoA + CO2 + NADH + H+ (R00209, EC 1.2.1.104). Catalysed by pyruvate dehydrogenase E1 component subunit alpha: Gasu_40510, Gasu_46140, odpA; pyruvate dehydrogenase E1 component subunit beta: Gasu_14450; dihydrolipoyl dehydrogenase: Gasu_15110, Gasu_58060; pyruvate dehydrogenase E2 component (dihydrolipoyllysine-residue acetyltransferase): Gasu_17610, Gasu_33530, Gasu_57350.
Step 4: Enzyme N6-(dihydrolipoyl)lysine <=> Enzyme N6-(lipoyl)lysine. Enzyme N6-(dihydrolipoyl)lysine + NAD+ <=> Enzyme N6-(lipoyl)lysine + NADH + H+ (R07618, EC 1.8.1.4). Catalysed by dihydrolipoyl dehydrogenase: Gasu_15110, Gasu_58060.

[Lipoic acid biosynthesis, plants and bacteria, octanoyl-ACP => dihydrolipoyl-E2/H (module M00881, complete in this genome)]
Step 1: Octanoyl-[acp] => [Lipoyl-carrier protein E2]-N6-octanoyl-L-lysine. Octanoyl-[acp] + Lipoyl-carrier protein E2 <=> [Lipoyl-carrier protein E2]-N6-octanoyl-L-lysine + Acyl-carrier protein (R12427, EC 2.3.1.181). Catalysed by lipoyl(octanoyl) transferase: Gasu_24260.
Step 2: [Lipoyl-carrier protein E2]-N6-octanoyl-L-lysine => Enzyme N6-(dihydrolipoyl)lysine. [Lipoyl-carrier protein E2]-N6-octanoyl-L-lysine + [Fe-S] cluster scaffold protein carrying a [4Fe-4S]2+ cluster + 2 S-Adenosyl-L-methionine + 2 Reduced [2Fe-2S] ferredoxin + 8 H+ <=> Enzyme N6-(dihydrolipoyl)lysine + [Fe-S] cluster scaffold protein + 2 Hydrogen sulfide + 4 Fe2+ + 2 L-Methionine + 2 5'-Deoxyadenosine + 2 Oxidized [2Fe-2S] ferredoxin (R12423, EC 2.8.1.8). Catalysed by lipoyl synthase: Gasu_20200, Gasu_38020.
Step 3: From the substrate of step 1: Octanoyl-[acp] => [Glycine cleavage system H]-N6-octanoyl-L-lysine. Octanoyl-[acp] + Glycine cleavage system H <=> [Glycine cleavage system H]-N6-octanoyl-L-lysine + Acyl-carrier protein (R12428, EC 2.3.1.181). Catalysed by lipoyl(octanoyl) transferase: Gasu_24260.
Step 4: [Glycine cleavage system H]-N6-octanoyl-L-lysine => Dihydrolipoylprotein. [Glycine cleavage system H]-N6-octanoyl-L-lysine + [Fe-S] cluster scaffold protein carrying a [4Fe-4S]2+ cluster + 2 S-Adenosyl-L-methionine + 2 Reduced [2Fe-2S] ferredoxin + 8 H+ <=> Dihydrolipoylprotein + [Fe-S] cluster scaffold protein + 2 Hydrogen sulfide + 4 Fe2+ + 2 L-Methionine + 2 5'-Deoxyadenosine + 2 Oxidized [2Fe-2S] ferredoxin (R12424, EC 2.8.1.8). Catalysed by lipoyl synthase: Gasu_20200, Gasu_38020.

[Glycine cleavage system (module M00621, complete in this genome)]
Step 1: Glycine + Lipoylprotein <=> [Protein]-S8-aminomethyldihydrolipoyllysine + CO2 (R03425, EC 1.4.4.2). Catalysed by glycine cleavage system P protein (glycine dehydrogenase): Gasu_61820.
Step 2: [Protein]-S8-aminomethyldihydrolipoyllysine + Tetrahydrofolate <=> Dihydrolipoylprotein + 5,10-Methylenetetrahydrofolate + Ammonia (R04125, EC 2.1.2.10). Catalysed by glycine cleavage system T protein (aminomethyltransferase): Gasu_57610, Gasu_62600.
Step 3: Dihydrolipoylprotein <=> Lipoylprotein. Dihydrolipoylprotein + NAD+ <=> Lipoylprotein + NADH + H+ (R03815, EC 1.8.1.4). Catalysed by dihydrolipoyl dehydrogenase: Gasu_15110, Gasu_58060.
Step 4: From the substrate of step 2: Glycine + Tetrahydrofolate => Ammonia + 5,10-Methylenetetrahydrofolate. Glycine + Tetrahydrofolate + NAD+ <=> 5,10-Methylenetetrahydrofolate + Ammonia + CO2 + NADH + H+ (R01221, EC 1.4.1.27). Catalysed by glycine cleavage system P protein (glycine dehydrogenase): Gasu_61820; dihydrolipoyl dehydrogenase: Gasu_15110, Gasu_58060; glycine cleavage system T protein (aminomethyltransferase): Gasu_57610, Gasu_62600; glycine cleavage system H protein: Gasu_23250.

[Further reactions]
  Links Enzyme N6-(dihydrolipoyl)lysine + 2-Methylpropanoyl-CoA and [Dihydrolipoyllysine-residue (2-methylpropanoyl)transferase] S-(2-methylpropanoyl)dihydrolipoyllysine. 2-Methylpropanoyl-CoA + Enzyme N6-(dihydrolipoyl)lysine <=> CoA + [Dihydrolipoyllysine-residue (2-methylpropanoyl)transferase] S-(2-methylpropanoyl)dihydrolipoyllysine (R02662, EC 2.3.1.168). Catalysed by 2-oxoisovalerate dehydrogenase E2 component (dihydrolipoyl transacylase): Gasu_28740.
  Links Enzyme N6-(dihydrolipoyl)lysine + (S)-2-Methylbutanoyl-CoA and [Dihydrolipoyllysine-residue (2-methylpropanoyl)transferase] S-(2-methylbutanoyl)dihydrolipoyllysine. (S)-2-Methylbutanoyl-CoA + Enzyme N6-(dihydrolipoyl)lysine <=> CoA + [Dihydrolipoyllysine-residue (2-methylpropanoyl)transferase] S-(2-methylbutanoyl)dihydrolipoyllysine (R03174, EC 2.3.1.168). Catalysed by 2-oxoisovalerate dehydrogenase E2 component (dihydrolipoyl transacylase): Gasu_28740.
  Links Enzyme N6-(dihydrolipoyl)lysine + 3-Methylbutanoyl-CoA and [Dihydrolipoyllysine-residue (2-methylpropanoyl)transferase] S-(3-methylbutanoyl)dihydrolipoyllysine. 3-Methylbutanoyl-CoA + Enzyme N6-(dihydrolipoyl)lysine <=> CoA + [Dihydrolipoyllysine-residue (2-methylpropanoyl)transferase] S-(3-methylbutanoyl)dihydrolipoyllysine (R04097, EC 2.3.1.168). Catalysed by 2-oxoisovalerate dehydrogenase E2 component (dihydrolipoyl transacylase): Gasu_28740.
  2-Oxoglutarate + Thiamin diphosphate => 3-Carboxy-1-hydroxypropyl-ThPP. 2-Oxoglutarate + Thiamin diphosphate <=> 3-Carboxy-1-hydroxypropyl-ThPP + CO2 (R00621, EC 1.2.4.2). Catalysed by 2-oxoglutarate dehydrogenase E1 component: Gasu_10700, Gasu_23210.
  3-Carboxy-1-hydroxypropyl-ThPP + Enzyme N6-(lipoyl)lysine <=> [Dihydrolipoyllysine-residue succinyltransferase] S-succinyldihydrolipoyllysine + Thiamin diphosphate (R03316, EC 1.2.4.2). Catalysed by 2-oxoglutarate dehydrogenase E1 component: Gasu_10700, Gasu_23210.
  Links Thiamin diphosphate + 3-Methyl-2-oxobutanoic acid and 2-Methyl-1-hydroxypropyl-ThPP. 3-Methyl-2-oxobutanoic acid + Thiamin diphosphate <=> 2-Methyl-1-hydroxypropyl-ThPP + CO2 (R07599, EC 1.2.4.4). Catalysed by 2-oxoisovalerate dehydrogenase E1 component subunit alpha: Gasu_42330; 2-oxoisovalerate dehydrogenase E1 component subunit beta: Gasu_28890.
  Links 2-Methyl-1-hydroxypropyl-ThPP + Enzyme N6-(lipoyl)lysine and Thiamin diphosphate + [Dihydrolipoyllysine-residue (2-methylpropanoyl)transferase] S-(2-methylpropanoyl)dihydrolipoyllysine. 2-Methyl-1-hydroxypropyl-ThPP + Enzyme N6-(lipoyl)lysine <=> [Dihydrolipoyllysine-residue (2-methylpropanoyl)transferase] S-(2-methylpropanoyl)dihydrolipoyllysine + Thiamin diphosphate (R07600, EC 1.2.4.4). Catalysed by 2-oxoisovalerate dehydrogenase E1 component subunit alpha: Gasu_42330; 2-oxoisovalerate dehydrogenase E1 component subunit beta: Gasu_28890.
  Links Thiamin diphosphate + 4-Methyl-2-oxopentanoate and 3-Methyl-1-hydroxybutyl-ThPP. 4-Methyl-2-oxopentanoate + Thiamin diphosphate <=> 3-Methyl-1-hydroxybutyl-ThPP + CO2 (R07601, EC 1.2.4.4). Catalysed by 2-oxoisovalerate dehydrogenase E1 component subunit alpha: Gasu_42330; 2-oxoisovalerate dehydrogenase E1 component subunit beta: Gasu_28890.
  Links 3-Methyl-1-hydroxybutyl-ThPP + Enzyme N6-(lipoyl)lysine and Thiamin diphosphate + [Dihydrolipoyllysine-residue (2-methylpropanoyl)transferase] S-(3-methylbutanoyl)dihydrolipoyllysine. 3-Methyl-1-hydroxybutyl-ThPP + Enzyme N6-(lipoyl)lysine <=> [Dihydrolipoyllysine-residue (2-methylpropanoyl)transferase] S-(3-methylbutanoyl)dihydrolipoyllysine + Thiamin diphosphate (R07602, EC 1.2.4.4). Catalysed by 2-oxoisovalerate dehydrogenase E1 component subunit alpha: Gasu_42330; 2-oxoisovalerate dehydrogenase E1 component subunit beta: Gasu_28890.
  Links Thiamin diphosphate + (S)-3-Methyl-2-oxopentanoic acid and 2-Methyl-1-hydroxybutyl-ThPP. (S)-3-Methyl-2-oxopentanoic acid + Thiamin diphosphate <=> 2-Methyl-1-hydroxybutyl-ThPP + CO2 (R07603, EC 1.2.4.4). Catalysed by 2-oxoisovalerate dehydrogenase E1 component subunit alpha: Gasu_42330; 2-oxoisovalerate dehydrogenase E1 component subunit beta: Gasu_28890.
  Links 2-Methyl-1-hydroxybutyl-ThPP + Enzyme N6-(lipoyl)lysine and Thiamin diphosphate + [Dihydrolipoyllysine-residue (2-methylpropanoyl)transferase] S-(2-methylbutanoyl)dihydrolipoyllysine. 2-Methyl-1-hydroxybutyl-ThPP + Enzyme N6-(lipoyl)lysine <=> [Dihydrolipoyllysine-residue (2-methylpropanoyl)transferase] S-(2-methylbutanoyl)dihydrolipoyllysine + Thiamin diphosphate (R07604, EC 1.2.4.4). Catalysed by 2-oxoisovalerate dehydrogenase E1 component subunit alpha: Gasu_42330; 2-oxoisovalerate dehydrogenase E1 component subunit beta: Gasu_28890.
  [Dihydrolipoyllysine-residue succinyltransferase] S-glutaryldihydrolipoyllysine => Enzyme N6-(dihydrolipoyl)lysine + Glutaryl-CoA. Glutaryl-CoA + Enzyme N6-(dihydrolipoyl)lysine <=> CoA + [Dihydrolipoyllysine-residue succinyltransferase] S-glutaryldihydrolipoyllysine (R02571, EC 2.3.1.61). Catalysed by 2-oxoglutarate dehydrogenase E2 component (dihydrolipoamide succinyltransferase): Gasu_32380.
  [Dihydrolipoyllysine-residue succinyltransferase] S-succinyldihydrolipoyllysine => Succinyl-CoA + Enzyme N6-(dihydrolipoyl)lysine. Succinyl-CoA + Enzyme N6-(dihydrolipoyl)lysine <=> CoA + [Dihydrolipoyllysine-residue succinyltransferase] S-succinyldihydrolipoyllysine (R02570, EC 2.3.1.61). Catalysed by 2-oxoglutarate dehydrogenase E2 component (dihydrolipoamide succinyltransferase): Gasu_32380.

[Modules complete in this genome]
  Glycine cleavage system (M00621)
  Pyruvate oxidation, pyruvate => acetyl-CoA (M00307)
  Lipoic acid biosynthesis, plants and bacteria, octanoyl-ACP => dihydrolipoyl-E2/H (M00881)
